Glycolysis / Gluconeogenesis - Tessaracoccus lacteus
KEGG pathway tls00010
Organism: Tessaracoccus lacteus (Prokaryotes > Bacteria > Actinomycetota > Tessaracoccus)
The steps and any description are KEGG's general ones. This genome's genes are matched to them by orthology.
Only part of this genome's gene assignments is listed here.
Class: Metabolism > Carbohydrate metabolism

Glycolysis is the process of converting glucose into pyruvate and generating small amounts of ATP (energy) and NADH (reducing power). It is a central pathway that produces important precursor metabolites: six-carbon compounds of glucose-6P and fructose-6P and three-carbon compounds of glycerone-P, glyceraldehyde-3P, glycerate-3P, phosphoenolpyruvate, and pyruvate. Acetyl-CoA, another important precursor metabolite, is produced by oxidative decarboxylation of pyruvate. When the enzyme genes of this pathway are examined in completely sequenced genomes, the reaction steps of three-carbon compounds from glycerone-P to pyruvate form a conserved core module, which is found in almost all organisms and which sometimes contains operon structures in bacterial genomes. Gluconeogenesis is a synthesis pathway of glucose from noncarbohydrate precursors. It is essentially a reversal of glycolysis with minor variations of alternative paths.

## Glycolysis (Embden-Meyerhof pathway), glucose => pyruvate (module M00001, complete in this genome)
Step 1: alpha-D-Glucose => alpha-D-Glucose 6-phosphate. Reaction R01786 or R02189 or R09085.
Step 2: alpha-D-Glucose 6-phosphate <=> D-Fructose 6-phosphate (R13199, EC 5.3.1.9). Catalysed by glucose-6-phosphate isomerase: pgi (QH948_01795).
Step 3: D-Fructose 6-phosphate => D-Fructose 1,6-bisphosphate. ATP + D-Fructose 6-phosphate <=> ADP + D-Fructose 1,6-bisphosphate (R00756, EC 2.7.1.11). Catalysed by ATP-dependent phosphofructokinase / diphosphate-dependent phosphofructokinase: QH948_01840.
Step 4: D-Fructose 1,6-bisphosphate <=> Glycerone phosphate + D-Glyceraldehyde 3-phosphate (R01068, EC 4.1.2.13). Catalysed by fructose-bisphosphate aldolase, class II: fbaA (QH948_12040).
Step 5: Glycerone phosphate <=> D-Glyceraldehyde 3-phosphate. D-Glyceraldehyde 3-phosphate <=> Glycerone phosphate (R01015, EC 5.3.1.1). Catalysed by triosephosphate isomerase (TIM): tpiA (QH948_04840).
Step 6: D-Glyceraldehyde 3-phosphate <=> 3-Phospho-D-glyceroyl phosphate. D-Glyceraldehyde 3-phosphate + Orthophosphate + NAD+ <=> 3-Phospho-D-glyceroyl phosphate + NADH + H+ (R01061, EC 1.2.1.12). Catalysed by glyceraldehyde 3-phosphate dehydrogenase (phosphorylating): gap (QH948_04830).
Step 7: 3-Phospho-D-glyceroyl phosphate <=> 3-Phospho-D-glycerate. Reaction R01512.
Step 8: 3-Phospho-D-glycerate <=> 2-Phospho-D-glycerate. 2-Phospho-D-glycerate <=> 3-Phospho-D-glycerate (R01518, EC 5.4.2.11). Catalysed by 2,3-bisphosphoglycerate-dependent phosphoglycerate mutase: QH948_08365.
Step 9: 2-Phospho-D-glycerate <=> Phosphoenolpyruvate. 2-Phospho-D-glycerate <=> Phosphoenolpyruvate + H2O (R00658, EC 4.2.1.11). Catalysed by enolase 1/2/3: eno (QH948_11150).
Step 10: Phosphoenolpyruvate => Pyruvate. ATP + Pyruvate <=> ADP + Phosphoenolpyruvate (R00200, EC 2.7.1.40). Catalysed by pyruvate kinase: pyk (QH948_04715).

## Pyruvate oxidation, pyruvate => acetyl-CoA (module M00307, complete in this genome)
Step 1: Pyruvate + Thiamin diphosphate => 2-(alpha-Hydroxyethyl)thiamine diphosphate. Pyruvate + Thiamin diphosphate <=> 2-(alpha-Hydroxyethyl)thiamine diphosphate + CO2 (R00014, EC 1.2.4.1). Catalysed by pyruvate dehydrogenase E1 component: aceE (QH948_06000).
Step 2: 2-(alpha-Hydroxyethyl)thiamine diphosphate + Enzyme N6-(lipoyl)lysine <=> [Dihydrolipoyllysine-residue acetyltransferase] S-acetyldihydrolipoyllysine + Thiamin diphosphate (R03270, EC 1.2.4.1). Catalysed by pyruvate dehydrogenase E1 component: aceE.
Step 3: [Dihydrolipoyllysine-residue acetyltransferase] S-acetyldihydrolipoyllysine <=> Acetyl-CoA + Enzyme N6-(dihydrolipoyl)lysine. Reaction R02569.
- Alternative to steps 1-3: Pyruvate => Acetyl-CoA. Pyruvate + CoA + NAD+ <=> Acetyl-CoA + CO2 + NADH + H+ (R00209, EC 1.2.1.104). Catalysed by pyruvate dehydrogenase E1 component: aceE; dihydrolipoyl dehydrogenase: lpdA (QH948_06695), lpdA (QH948_11880). Alternatively: 2 Reduced ferredoxin + Acetyl-CoA + CO2 + 2 H+ <=> 2 Oxidized ferredoxin + Pyruvate + CoA (R01196, EC 1.2.7.1). Catalysed by pyruvate-ferredoxin/flavodoxin oxidoreductase: nifJ (QH948_11575). Alternatively: Pyruvate + CoA + Oxidized flavodoxin <=> Acetyl-CoA + CO2 + Reduced flavodoxin (R10866, EC 1.2.8.1). Catalysed by pyruvate-ferredoxin/flavodoxin oxidoreductase: nifJ.
Step 4: Enzyme N6-(dihydrolipoyl)lysine <=> Enzyme N6-(lipoyl)lysine. Enzyme N6-(dihydrolipoyl)lysine + NAD+ <=> Enzyme N6-(lipoyl)lysine + NADH + H+ (R07618, EC 1.8.1.4). Catalysed by dihydrolipoyl dehydrogenase: lpdA.

## Gluconeogenesis, oxaloacetate => fructose-6P (module M00003, partly present)
Step 1: Oxaloacetate => Phosphoenolpyruvate. GTP + Oxaloacetate <=> GDP + Phosphoenolpyruvate + CO2 (R00431, EC 4.1.1.32). Catalysed by phosphoenolpyruvate carboxykinase (GTP): QH948_06915. Alternatively: ITP + Oxaloacetate <=> IDP + Phosphoenolpyruvate + CO2 (R00726, EC 4.1.1.32). Catalysed by phosphoenolpyruvate carboxykinase (GTP): QH948_06915.
Step 2: Phosphoenolpyruvate <=> 2-Phospho-D-glycerate. Reaction R00658 (eno), as in step 9 of module M00001.
Step 3: 2-Phospho-D-glycerate <=> 3-Phospho-D-glycerate. Reaction R01518 (QH948_08365), as in step 8 of module M00001.
Step 4: 3-Phospho-D-glycerate <=> 3-Phospho-D-glyceroyl phosphate. Reaction R01512.
Step 5: 3-Phospho-D-glyceroyl phosphate <=> D-Glyceraldehyde 3-phosphate. Reaction R01061 (gap), as in step 6 of module M00001.
Step 6: D-Glyceraldehyde 3-phosphate <=> Glycerone phosphate. Reaction R01015 (tpiA), as in step 5 of module M00001.
Step 7: Glycerone phosphate + D-Glyceraldehyde 3-phosphate <=> D-Fructose 1,6-bisphosphate. Reaction R01068 (fbaA), as in step 4 of module M00001.
Step 8: D-Fructose 1,6-bisphosphate => D-Fructose 6-phosphate. Reaction R00762.

## Further reactions
- alpha-D-Glucose 6-phosphate <=> beta-D-Glucose 6-phosphate (R02739, EC 5.3.1.9). Catalysed by glucose-6-phosphate isomerase: pgi.
- alpha-D-Glucose 6-phosphate <=> beta-D-Fructose 6-phosphate (R02740, EC 5.3.1.9). Catalysed by glucose-6-phosphate isomerase: pgi.
- D-Fructose 6-phosphate <=> D-Fructose 1,6-bisphosphate. Diphosphate + D-Fructose 6-phosphate <=> Orthophosphate + D-Fructose 1,6-bisphosphate (R00764, EC 2.7.1.90). Catalysed by diphosphate-dependent phosphofructokinase: QH948_06635; ATP-dependent phosphofructokinase / diphosphate-dependent phosphofructokinase: QH948_01840.
- Pyruvate <=> Phosphoenolpyruvate. ATP + Pyruvate + Orthophosphate <=> AMP + Phosphoenolpyruvate + Diphosphate (R00206, EC 2.7.9.1). Catalysed by pyruvate, orthophosphate dikinase: ppdK (QH948_13660).
- D-Glucose 1-phosphate <=> alpha-D-Glucose 6-phosphate (R00959, EC 5.4.2.2). Catalysed by phosphoglucomutase: pgm (QH948_07720).
- D-Glucose => alpha-D-Glucose 6-phosphate. Protein N(pi)-phospho-L-histidine + D-Glucose <=> Protein histidine + alpha-D-Glucose 6-phosphate (R02738, EC 2.7.1.199). Catalysed by sugar PTS system EIIA component: QH948_06690.
- Salicin => Salicin 6-phosphate. Protein N(pi)-phospho-L-histidine + Salicin <=> Protein histidine + Salicin 6-phosphate (R04394, EC 2.7.1.-). Catalysed by sugar PTS system EIIA component: QH948_06690.
- Arbutin => Arbutin 6-phosphate. Protein N(pi)-phospho-L-histidine + Arbutin <=> Protein histidine + Arbutin 6-phosphate (R05132, EC 2.7.1.-). Catalysed by sugar PTS system EIIA component: QH948_06690.

## Modules complete in this genome
- Glycolysis, core module involving three-carbon compounds (M00002)
- Glycolysis (Embden-Meyerhof pathway), glucose => pyruvate (M00001)
- Pyruvate oxidation, pyruvate => acetyl-CoA (M00307)
